EMBL GEMs Halobacillus karajensis DSM 14948: Glycerophospholipid metabolism
Organism: Halobacillus karajensis DSM 14948
100 reactions and 13 genes.
The model file names no subsystems; reactions are grouped by the subsystem or pathway that their identifiers have in BiGG, VMH, KEGG or MetaCyc, so a group may be only a fragment of its pathway.

1. Acyl-(acyl carrier protein):phosphate acyltransferase (C12:0) (ACPPAT120)
   Dodecanoyl-ACP (n-C12:0ACP) + H+ + Phosphate => Acyl carrier protein + Dodecanoly-phosphate (n-C12:0)  (cytosol)
   Genes: WP_074733995.1

2. Acyl-phosphate:glycerol-3-phosphate acyltransferase (C12:0) (APG3PAT120)
   Dodecanoly-phosphate (n-C12:0) + Glycerol 3-phosphate => 1-dodecanoyl-sn-glycerol 3-phosphate + H+ + Phosphate  (cytosol)
   Genes: WP_035505108.1

3. 1-tetradecanoyl-sn-glycerol 3-phosphate O-acyltransferase (n-C12:0) (AGPAT120), EC 2.3.1.51
   1-dodecanoyl-sn-glycerol 3-phosphate + Dodecanoyl-ACP (n-C12:0ACP) => Acyl carrier protein + 1,2-didodecanoyl-sn-glycerol 3-phosphate  (cytosol)

4. CDP-diacylglycerol synthetase (n-C12:0) (DASYN120), EC 2.7.7.41
   CTP + H+ + 1,2-didodecanoyl-sn-glycerol 3-phosphate => CDP-1,2-didodecanoylglycerol + Diphosphate  (cytosol)
   Genes: WP_035509631.1

5. Phosphatidylglycerol synthase (n-C12:0) (PGSA120), EC 2.7.8.5
   CDP-1,2-didodecanoylglycerol + Glycerol 3-phosphate => CMP + H+ + Phosphatidylglycerophosphate (didodecanoyl, n-C12:0)  (cytosol)

6. Acyl-(acyl carrier protein):phosphate acyltransferase (C14:0) (ACPPAT140)
   H+ + Myristoyl-ACP (n-C14:0ACP) + Phosphate => Acyl carrier protein + Tetradecanoyl-phosphate (n-C14:0)  (cytosol)
   Genes: WP_074733995.1

7. Acyl-phosphate:glycerol-3-phosphate acyltransferase (C14:0) (APG3PAT140)
   Glycerol 3-phosphate + Tetradecanoyl-phosphate (n-C14:0) => 1-tetradecanoyl-sn-glycerol 3-phosphate + H+ + Phosphate  (cytosol)
   Genes: WP_035505108.1

8. 1-tetradecanoyl-sn-glycerol 3-phosphate O-acyltransferase (n-C14:0) (AGPAT140), EC 2.3.1.51
   1-tetradecanoyl-sn-glycerol 3-phosphate + Myristoyl-ACP (n-C14:0ACP) => Acyl carrier protein + 1,2-ditetradecanoyl-sn-glycerol 3-phosphate  (cytosol)

9. CDP-diacylglycerol synthetase (n-C14:0) (DASYN140), EC 2.7.7.41
   CTP + H+ + 1,2-ditetradecanoyl-sn-glycerol 3-phosphate => CDP-1,2-ditetradecanoylglycerol + Diphosphate  (cytosol)
   Genes: WP_035509631.1

10. Phosphatidylglycerol synthase (n-C14:0) (PGSA140)
   CDP-1,2-ditetradecanoylglycerol + Glycerol 3-phosphate => CMP + H+ + Phosphatidylglycerophosphate (ditetradecanoyl, n-C14:0)  (cytosol)

11. Phosphatidate phosphatase (n-C14:0) (PAPA140)
   H2O + 1,2-ditetradecanoyl-sn-glycerol 3-phosphate => 1,2-Diacyl-sn-glycerol (ditetradecanoyl, n-C14:0) + Phosphate  (cytosol)

12. Diacylglycerol kinase (n-C14:0) (DAGK140)
   1,2-Diacyl-sn-glycerol (ditetradecanoyl, n-C14:0) + ATP => ADP + H+ + 1,2-ditetradecanoyl-sn-glycerol 3-phosphate  (cytosol)
   Genes: WP_074733435.1

13. Acyl-(acyl carrier protein):phosphate acyltransferase (C14:1) (ACPPAT141)
   H+ + Phosphate + Cis-tetradec-7-enoyl-[acyl-carrier protein] (n-C14:1) => Acyl carrier protein + Tetradecanoyl-phosphate (n-C14:1)  (cytosol)
   Genes: WP_074733995.1

14. Acylphosphatase (C14:1) (APH141)
   H2O + Tetradecanoyl-phosphate (n-C14:1) => 2 H+ + Phosphate + Tetradecenoate (n-C14:1)  (cytosol)

15. 2-acyl-glycerophospho-ethanolamine acyltransferase (n-C14:1) (2AGPEAT141)
   2-Acyl-sn-glycero-3-phosphoethanolamine (n-C14:1) + ATP + Tetradecenoate (n-C14:1) => AMP + Phosphatidylethanolamine (ditetradec-7-enoyl, n-C14:1) + Diphosphate  (cytosol)
   Genes: WP_074733395.1

16. 2-acyl-glycerophospho-glycerol acyltransferase (n-C14:1) (2AGPGAT141)
   2-Acyl-sn-glycero-3-phosphoglycerol (n-C14:1) + ATP + Tetradecenoate (n-C14:1) => AMP + Phosphatidylglycerol (ditetradec-7-enoyl, n-C14:1) + Diphosphate  (cytosol)
   Genes: WP_074733395.1

17. Acyl-(acyl carrier protein):phosphate acyltransferase (C16:0) (ACPPAT160)
   H+ + Palmitoyl-ACP (n-C16:0ACP) + Phosphate => Acyl carrier protein + Hexadecanoyl-phosphate (n-C16:0)  (cytosol)
   Genes: WP_074733995.1

18. Acyl-phosphate:glycerol-3-phosphate acyltransferase (C16:0) (APG3PAT160)
   Glycerol 3-phosphate + Hexadecanoyl-phosphate (n-C16:0) => 1-hexadecanoyl-sn-glycerol 3-phosphate + H+ + Phosphate  (cytosol)
   Genes: WP_035505108.1

19. 1-hexadecanoyl-sn-glycerol 3-phosphate O-acyltransferase (n-C16:0) (AGPAT160), EC 2.3.1.51
   1-hexadecanoyl-sn-glycerol 3-phosphate + Palmitoyl-ACP (n-C16:0ACP) => Acyl carrier protein + 1,2-dihexadecanoyl-sn-glycerol 3-phosphate  (cytosol)
   Genes: WP_035504874.1

20. CDP-diacylglycerol synthetase (n-C16:0) (DASYN160), EC 2.7.7.41
   CTP + H+ + 1,2-dihexadecanoyl-sn-glycerol 3-phosphate => CDP-1,2-dihexadecanoylglycerol + Diphosphate  (cytosol)
   Genes: WP_035509631.1

21. Phosphatidylglycerol synthase (n-C16:0) (PGSA160), EC 2.7.8.5
   CDP-1,2-dihexadecanoylglycerol + Glycerol 3-phosphate => CMP + H+ + Phosphatidylglycerophosphate (dihexadecanoyl, n-C16:0)  (cytosol)

22. Phosphatidylserine syntase (n-C16:0) (PSSA160), EC 2.7.8.8
   CDP-1,2-dihexadecanoylglycerol + L-Serine => CMP + H+ + Phosphatidylserine (dihexadecanoyl, n-C16:0)  (cytosol)

23. Phosphatidylserine decarboxylase (n-C16:0) (PSD160), EC 4.1.1.65
   H+ + Phosphatidylserine (dihexadecanoyl, n-C16:0) => CO2 + Phosphatidylethanolamine (dihexadecanoyl, n-C16:0)  (cytosol)

24. Acyl-(acyl carrier protein):phosphate acyltransferase (C16:1) (ACPPAT161)
   H+ + Cis-hexadec-9-enoyl-[acyl-carrier protein] (n-C16:1) + Phosphate => Acyl carrier protein + Hexadecanoyl-phosphate (n-C16:1)  (cytosol)
   Genes: WP_074733995.1

25. Acyl-phosphate:glycerol-3-phosphate acyltransferase (C16:1) (APG3PAT161)
   Glycerol 3-phosphate + Hexadecanoyl-phosphate (n-C16:1) => 1-hexadec-9-enoyl-sn-glycerol 3-phosphate + H+ + Phosphate  (cytosol)
   Genes: WP_035505108.1

26. 1-hexadec-7-enoyl-sn-glycerol 3-phosphate O-acyltransferase (n-C16:1) (AGPAT161), EC 2.3.1.51
   1-hexadec-9-enoyl-sn-glycerol 3-phosphate + Cis-hexadec-9-enoyl-[acyl-carrier protein] (n-C16:1) => Acyl carrier protein + 1,2-dihexadec-9-enoyl-sn-glycerol 3-phosphate  (cytosol)
   Genes: WP_035504874.1

27. CDP-diacylglycerol synthetase (n-C16:1) (DASYN161), EC 2.7.7.41
   CTP + H+ + 1,2-dihexadec-9-enoyl-sn-glycerol 3-phosphate => CDP-1,2-dihexadec-9-enoylglycerol + Diphosphate  (cytosol)
   Genes: WP_035509631.1

28. Phosphatidylglycerol synthase (n-C16:1) (PGSA161), EC 2.7.8.5
   CDP-1,2-dihexadec-9-enoylglycerol + Glycerol 3-phosphate => CMP + H+ + Phosphatidylglycerophosphate (dihexadec-9-enoyl, n-C16:1)  (cytosol)

29. Acyl-(acyl carrier protein):phosphate acyltransferase (C18:0) (ACPPAT180)
   H+ + Octadecanoyl-ACP (n-C18:0ACP) + Phosphate => Acyl carrier protein + Octadecanoyl-phosphate (n-C18:0)  (cytosol)
   Genes: WP_074733995.1

30. Acyl-phosphate:glycerol-3-phosphate acyltransferase (C18:0) (APG3PAT180)
   Glycerol 3-phosphate + Octadecanoyl-phosphate (n-C18:0) => 1-octadecanoyl-sn-glycerol 3-phosphate + H+ + Phosphate  (cytosol)
   Genes: WP_035505108.1

31. 1-octadecanoyl-sn-glycerol 3-phosphate O-acyltransferase (n-C18:0) (AGPAT180), EC 2.3.1.51
   1-octadecanoyl-sn-glycerol 3-phosphate + Octadecanoyl-ACP (n-C18:0ACP) => Acyl carrier protein + 1,2-dioctadecanoyl-sn-glycerol 3-phosphate  (cytosol)
   Genes: WP_035504874.1

32. CDP-diacylglycerol synthetase (n-C18:0) (DASYN180), EC 2.7.7.41
   CTP + H+ + 1,2-dioctadecanoyl-sn-glycerol 3-phosphate => CDP-1,2-dioctadecanoylglycerol + Diphosphate  (cytosol)
   Genes: WP_035509631.1

33. Phosphatidylserine syntase (n-C18:0) (PSSA180), EC 2.7.8.8
   CDP-1,2-dioctadecanoylglycerol + L-Serine => CMP + H+ + Phosphatidylserine (dioctadecanoyl, n-C18:0)  (cytosol)

34. Phosphatidylserine decarboxylase (n-C18:0) (PSD180), EC 4.1.1.65
   H+ + Phosphatidylserine (dioctadecanoyl, n-C18:0) => CO2 + Phosphatidylethanolamine (dioctadecanoyl, n-C18:0)  (cytosol)

35. Acyl-(acyl carrier protein):phosphate acyltransferase (C18:1) (ACPPAT181)
   H+ + Cis-octadec-11-enoyl-[acyl-carrier protein] (n-C18:1) + Phosphate => Acyl carrier protein + Octadecanoyl-phosphate (n-C18:1)  (cytosol)
   Genes: WP_074733995.1

36. Acyl-phosphate:glycerol-3-phosphate acyltransferase (C18:1) (APG3PAT181)
   Glycerol 3-phosphate + Octadecanoyl-phosphate (n-C18:1) => 1-octadec-11-enoyl-sn-glycerol 3-phosphate + H+ + Phosphate  (cytosol)
   Genes: WP_035505108.1

37. 1-octadec-7-enoyl-sn-glycerol 3-phosphate O-acyltransferase (n-C18:1) (AGPAT181), EC 2.3.1.51
   1-octadec-11-enoyl-sn-glycerol 3-phosphate + Cis-octadec-11-enoyl-[acyl-carrier protein] (n-C18:1) => Acyl carrier protein + 1,2-dioctadec-11-enoyl-sn-glycerol 3-phosphate  (cytosol)
   Genes: WP_035504874.1

38. CDP-diacylglycerol synthetase (n-C18:1) (DASYN181), EC 2.7.7.41
   CTP + H+ + 1,2-dioctadec-11-enoyl-sn-glycerol 3-phosphate => CDP-1,2-dioctadec-11-enoylglycerol + Diphosphate  (cytosol)
   Genes: WP_035509631.1

39. Phosphatidylglycerol synthase (n-C18:1) (PGSA181), EC 2.7.8.5
   CDP-1,2-dioctadec-11-enoylglycerol + Glycerol 3-phosphate => CMP + H+ + Phosphatidylglycerophosphate (dioctadec-11-enoyl, n-C18:1)  (cytosol)

40. Aldose reductase (acetol) (ALR4x)
   Acetol + H+ + Nicotinamide adenine dinucleotide - reduced => (R)-Propane-1,2-diol + Nicotinamide adenine dinucleotide  (cytosol)
   Genes: WP_074735513.1

41. Diacylglycerol kinase (n-C12:0) (DAGK120)
   1,2-Diacyl-sn-glycerol (didodecanoyl, n-C12:0) + ATP => ADP + H+ + 1,2-didodecanoyl-sn-glycerol 3-phosphate  (cytosol)
   Genes: WP_074733435.1

42. Diacylglycerol kinase (n-C16:0) (DAGK160), EC 2.7.1.107
   1,2-Diacyl-sn-glycerol (dihexadecanoyl, n-C16:0) + ATP => ADP + H+ + 1,2-dihexadecanoyl-sn-glycerol 3-phosphate  (cytosol)
   Genes: WP_074733435.1

43. Diacylglycerol kinase (n-C16:1) (DAGK161)
   1,2-Diacyl-sn-glycerol (dihexadec-9-enoyl, n-C16:1) + ATP => ADP + H+ + 1,2-dihexadec-9-enoyl-sn-glycerol 3-phosphate  (cytosol)
   Genes: WP_074733435.1

44. Diacylglycerol kinase (n-C18:0) (DAGK180)
   1,2-Diacyl-sn-glycerol (dioctadecanoyl, n-C18:0) + ATP => ADP + H+ + 1,2-dioctadecanoyl-sn-glycerol 3-phosphate  (cytosol)
   Genes: WP_074733435.1

45. Diacylglycerol kinase (n-C18:1) (DAGK181)
   1,2-Diacyl-sn-glycerol (dioctadec-11-enoyl, n-C18:1) + ATP => ADP + H+ + 1,2-dioctadec-11-enoyl-sn-glycerol 3-phosphate  (cytosol)
   Genes: WP_074733435.1

46. Lysophospholipase L2 (2-acylglycerophosphoethanolamine, n-C16:0) (LPLIPAL2E160), EC 3.1.1.5
   2-Acyl-sn-glycero-3-phosphoethanolamine (n-C16:0) + H2O => Sn-Glycero-3-phosphoethanolamine + H+ + Hexadecanoate (n-C16:0)  (cytosol)
   Genes: WP_035511490.1

47. Glycerophosphodiester phosphodiesterase (Glycerophosphoethanolamine) (GPDDA2), EC 3.1.4.46
   Sn-Glycero-3-phosphoethanolamine + H2O => Ethanolamine + Glycerol 3-phosphate + H+  (cytosol)
   Genes: WP_035508974.1 or WP_035509426.1

48. Glycerol-3-phosphate acyltransferase (C12:0) (G3PAT120), EC 2.3.1.15
   Dodecanoyl-ACP (n-C12:0ACP) + Glycerol 3-phosphate => 1-dodecanoyl-sn-glycerol 3-phosphate + Acyl carrier protein  (cytosol)
   Genes: WP_074733995.1

49. Glycerol-3-phosphate acyltransferase (C14:0) (G3PAT140), EC 2.3.1.15
   Glycerol 3-phosphate + Myristoyl-ACP (n-C14:0ACP) => 1-tetradecanoyl-sn-glycerol 3-phosphate + Acyl carrier protein  (cytosol)
   Genes: WP_074733995.1

50. Glycerol-3-phosphate acyltransferase (C16:0) (G3PAT160), EC 2.3.1.15
   Glycerol 3-phosphate + Palmitoyl-ACP (n-C16:0ACP) => 1-hexadecanoyl-sn-glycerol 3-phosphate + Acyl carrier protein  (cytosol)
   Genes: WP_035505108.1 or WP_074733995.1

51. Glycerol-3-phosphate acyltransferase (C16:1) (G3PAT161), EC 2.3.1.15
   Glycerol 3-phosphate + Cis-hexadec-9-enoyl-[acyl-carrier protein] (n-C16:1) => 1-hexadec-9-enoyl-sn-glycerol 3-phosphate + Acyl carrier protein  (cytosol)
   Genes: WP_035505108.1 or WP_074733995.1

52. Glycerol-3-phosphate acyltransferase (C18:0) (G3PAT180), EC 2.3.1.15
   Glycerol 3-phosphate + Octadecanoyl-ACP (n-C18:0ACP) => 1-octadecanoyl-sn-glycerol 3-phosphate + Acyl carrier protein  (cytosol)
   Genes: WP_035505108.1 or WP_074733995.1

53. Glycerol-3-phosphate acyltransferase (C18:1) (G3PAT181), EC 2.3.1.15
   Glycerol 3-phosphate + Cis-octadec-11-enoyl-[acyl-carrier protein] (n-C18:1) => 1-octadec-11-enoyl-sn-glycerol 3-phosphate + Acyl carrier protein  (cytosol)
   Genes: WP_035505108.1 or WP_074733995.1

54. Glycerol-3-phosphate dehydrogenase (NAD) (G3PD1), EC 1.1.1.94
   Glycerol 3-phosphate + Nicotinamide adenine dinucleotide <=> Dihydroxyacetone phosphate + H+ + Nicotinamide adenine dinucleotide - reduced  (cytosol)
   Genes: WP_035504890.1 or WP_074733039.1

55. Glycerol 3 phosphate dehydrogenase  menaquinone 7 (G3PD4)
   Glycerol 3-phosphate + Menaquinone 7 => Dihydroxyacetone phosphate + Menaquinol 7  (cytosol)
   Genes: WP_074732960.1

56. 2-acyl-glycerophospho-ethanolamine acyltransferase (n-C16:0) (2AGPEAT160), EC 2.3.1.40
   2-Acyl-sn-glycero-3-phosphoethanolamine (n-C16:0) + ATP + Hexadecanoate (n-C16:0) => AMP + Phosphatidylethanolamine (dihexadecanoyl, n-C16:0) + Diphosphate  (cytosol)
   Genes: WP_074733395.1

57. 2-acyl-glycerophospho-glycerol acyltransferase (n-C16:0) (2AGPGAT160)
   2-Acyl-sn-glycero-3-phosphoglycerol (n-C16:0) + ATP + Hexadecanoate (n-C16:0) => AMP + Phosphatidylglycerol (dihexadecanoyl, n-C16:0) + Diphosphate  (cytosol)
   Genes: WP_074733395.1

58. Lysophospholipase L2 (2-acylglycerophosphoethanolamine, n-C18:0) (LPLIPAL2E180), EC 3.1.1.5
   2-Acyl-sn-glycero-3-phosphoethanolamine (n-C18:0) + H2O => Sn-Glycero-3-phosphoethanolamine + H+ + Octadecanoate (n-C18:0)  (cytosol)
   Genes: WP_035511490.1

59. 2-acyl-glycerophospho-ethanolamine acyltransferase (n-C18:0) (2AGPEAT180), EC 2.3.1.40
   2-Acyl-sn-glycero-3-phosphoethanolamine (n-C18:0) + ATP + Octadecanoate (n-C18:0) => AMP + Phosphatidylethanolamine (dioctadecanoyl, n-C18:0) + Diphosphate  (cytosol)
   Genes: WP_074733395.1

60. Lysophospholipase L2 (2-acylglycerophosphoglycerol, n-C12:0) (LPLIPAL2G120)
   2-Acyl-sn-glycero-3-phosphoglycerol (n-C12:0) + H2O => Dodecanoate (n-C12:0) + Glycerophosphoglycerol + H+  (cytosol)

61. 2-acyl-glycerophospho-ethanolamine acyltransferase (n-C12:0) (2AGPEAT120)
   2-Acyl-sn-glycero-3-phosphoethanolamine (n-C12:0) + ATP + Dodecanoate (n-C12:0) => AMP + Phosphatidylethanolamine (didodecanoyl, n-C12:0) + Diphosphate  (cytosol)
   Genes: WP_074733395.1

62. 2-acyl-glycerophospho-glycerol acyltransferase (n-C12:0) (2AGPGAT120)
   2-Acyl-sn-glycero-3-phosphoglycerol (n-C12:0) + ATP + Dodecanoate (n-C12:0) => AMP + Phosphatidylglycerol (didodecanoyl, n-C12:0) + Diphosphate  (cytosol)
   Genes: WP_074733395.1

63. Glycerophosphodiester phosphodiesterase (Glycerophosphoglycerol) (GPDDA4), EC 3.1.4.46
   Glycerophosphoglycerol + H2O => Glycerol + Glycerol 3-phosphate + H+  (cytosol)
   Genes: WP_035508974.1 or WP_035509426.1

64. Lysophospholipase L2 (2-acylglycerophosphoglycerol, n-C14:0) (LPLIPAL2G140)
   2-Acyl-sn-glycero-3-phosphoglycerol (n-C14:0) + H2O => Glycerophosphoglycerol + H+ + Tetradecanoate (n-C14:0)  (cytosol)

65. 2-acyl-glycerophospho-ethanolamine acyltransferase (n-C14:0) (2AGPEAT140)
   2-Acyl-sn-glycero-3-phosphoethanolamine (n-C14:0) + ATP + Tetradecanoate (n-C14:0) => AMP + Phosphatidylethanolamine (ditetradecanoyl, n-C14:0) + Diphosphate  (cytosol)
   Genes: WP_074733395.1

66. 2-acyl-glycerophospho-glycerol acyltransferase (n-C14:0) (2AGPGAT140)
   2-Acyl-sn-glycero-3-phosphoglycerol (n-C14:0) + ATP + Tetradecanoate (n-C14:0) => AMP + Phosphatidylglycerol (ditetradecanoyl, n-C14:0) + Diphosphate  (cytosol)
   Genes: WP_074733395.1

67. Lysophospholipase L2 (2-acylglycerophosphoglycerol, n-C16:0) (LPLIPAL2G160)
   2-Acyl-sn-glycero-3-phosphoglycerol (n-C16:0) + H2O => Glycerophosphoglycerol + H+ + Hexadecanoate (n-C16:0)  (cytosol)

68. Lysophospholipase L2 (2-acylglycerophosphoglycerol, n-C16:1) (LPLIPAL2G161)
   2-Acyl-sn-glycero-3-phosphoglycerol (n-C16:1) + H2O => Glycerophosphoglycerol + H+ + Hexadecenoate (n-C16:1)  (cytosol)

69. 2-acyl-glycerophospho-ethanolamine acyltransferase (n-C16:1) (2AGPEAT161)
   2-Acyl-sn-glycero-3-phosphoethanolamine (n-C16:1) + ATP + Hexadecenoate (n-C16:1) => AMP + Phosphatidylethanolamine (dihexadec-9enoyl, n-C16:1) + Diphosphate  (cytosol)
   Genes: WP_074733395.1

70. 2-acyl-glycerophospho-glycerol acyltransferase (n-C16:1) (2AGPGAT161)
   2-Acyl-sn-glycero-3-phosphoglycerol (n-C16:1) + ATP + Hexadecenoate (n-C16:1) => AMP + Phosphatidylglycerol (dihexadec-9-enoyl, n-C16:1) + Diphosphate  (cytosol)
   Genes: WP_074733395.1

71. Lysophospholipase L2 (2-acylglycerophosphoglycerol, n-C18:1) (LPLIPAL2G181)
   2-Acyl-sn-glycero-3-phosphoglycerol (n-C18:1) + H2O => Glycerophosphoglycerol + H+ + Octadecenoate (n-C18:1)  (cytosol)

72. 2-acyl-glycerophospho-ethanolamine acyltransferase (n-C18:1) (2AGPEAT181)
   2-Acyl-sn-glycero-3-phosphoethanolamine (n-C18:1) + ATP + Octadecenoate (n-C18:1) => AMP + Phosphatidylethanolamine (dioctadec-11-enoyl, n-C18:1) + Diphosphate  (cytosol)
   Genes: WP_074733395.1

73. 2-acyl-glycerophospho-glycerol acyltransferase (n-C18:1) (2AGPGAT181)
   2-Acyl-sn-glycero-3-phosphoglycerol (n-C18:1) + ATP + Octadecenoate (n-C18:1) => AMP + Phosphatidylglycerol (dioctadec-11-enoyl, n-C18:1) + Diphosphate  (cytosol)
   Genes: WP_074733395.1

74. Phosphatidate phosphatase (periplasmic, n-C12:0) (PAPA120pp)
   H2O + 1,2-didodecanoyl-sn-glycerol 3-phosphate => 1,2-Diacyl-sn-glycerol (didodecanoyl, n-C12:0) + Phosphate  (periplasm)

75. Phosphatidate phosphatase (periplasmic, n-C16:0) (PAPA160pp), EC 3.1.3.4
   H2O + 1,2-dihexadecanoyl-sn-glycerol 3-phosphate => 1,2-Diacyl-sn-glycerol (dihexadecanoyl, n-C16:0) + Phosphate  (periplasm)

76. Phosphatidate phosphatase (periplasmic, n-C16:1) (PAPA161pp)
   H2O + 1,2-dihexadec-9-enoyl-sn-glycerol 3-phosphate => 1,2-Diacyl-sn-glycerol (dihexadec-9-enoyl, n-C16:1) + Phosphate  (periplasm)

77. Phosphatidate phosphatase (periplasmic, n-C18:0) (PAPA180pp)
   H2O + 1,2-dioctadecanoyl-sn-glycerol 3-phosphate => 1,2-Diacyl-sn-glycerol (dioctadecanoyl, n-C18:0) + Phosphate  (periplasm)

78. Phosphatidate phosphatase (periplasmic, n-C18:1) (PAPA181pp)
   H2O + 1,2-dioctadec-11-enoyl-sn-glycerol 3-phosphate => 1,2-Diacyl-sn-glycerol (dioctadec-11-enoyl, n-C18:1) + Phosphate  (periplasm)

79. Phosphatidylglycerol phosphate phosphatase (periplasm, n-C14:0) (PGPP120pp), EC 3.1.3.27
   H2O + Phosphatidylglycerophosphate (didodecanoyl, n-C12:0) => Phosphatidylglycerol (didodecanoyl, n-C12:0) + Phosphate  (periplasm)

80. Phospholipase A1 (phosphatidylglycerol, n-C12:0) (periplasm) (PLIPA1G120pp)
   H2O + Phosphatidylglycerol (didodecanoyl, n-C12:0) => 2-Acyl-sn-glycero-3-phosphoglycerol (n-C12:0) + Dodecanoate (n-C12:0) + H+  (periplasm)

81. Phosphatidylglycerol phosphate phosphatase (periplasm, n-C14:0) (PGPP140pp)
   H2O + Phosphatidylglycerophosphate (ditetradecanoyl, n-C14:0) => Phosphatidylglycerol (ditetradecanoyl, n-C14:0) + Phosphate  (periplasm)

82. Phospholipase A1 (phosphatidylglycerol, n-C14:0) (periplasm) (PLIPA1G140pp)
   H2O + Phosphatidylglycerol (ditetradecanoyl, n-C14:0) => 2-Acyl-sn-glycero-3-phosphoglycerol (n-C14:0) + H+ + Tetradecanoate (n-C14:0)  (periplasm)

83. Phosphatidylglycerol phosphate phosphatase (periplasm, n-C16:0) (PGPP160pp), EC 3.1.3.27
   H2O + Phosphatidylglycerophosphate (dihexadecanoyl, n-C16:0) => Phosphatidylglycerol (dihexadecanoyl, n-C16:0) + Phosphate  (periplasm)

84. Phospholipase A1 (phosphatidylglycerol, n-C16:0) (periplasm) (PLIPA1G160pp)
   H2O + Phosphatidylglycerol (dihexadecanoyl, n-C16:0) => 2-Acyl-sn-glycero-3-phosphoglycerol (n-C16:0) + H+ + Hexadecanoate (n-C16:0)  (periplasm)

85. Phosphatidylglycerol phosphate phosphatase (periplasm, n-C16:1) (PGPP161pp), EC 3.1.3.27
   H2O + Phosphatidylglycerophosphate (dihexadec-9-enoyl, n-C16:1) => Phosphatidylglycerol (dihexadec-9-enoyl, n-C16:1) + Phosphate  (periplasm)

86. Phospholipase A1 (phosphatidylglycerol, n-C16:1) (periplasm) (PLIPA1G161pp)
   H2O + Phosphatidylglycerol (dihexadec-9-enoyl, n-C16:1) => 2-Acyl-sn-glycero-3-phosphoglycerol (n-C16:1) + H+ + Hexadecenoate (n-C16:1)  (periplasm)

87. Phosphatidylglycerol phosphate phosphatase (periplasm, n-C18:1) (PGPP181pp), EC 3.1.3.27
   H2O + Phosphatidylglycerophosphate (dioctadec-11-enoyl, n-C18:1) => Phosphatidylglycerol (dioctadec-11-enoyl, n-C18:1) + Phosphate  (periplasm)

88. Phospholipase A1 (phosphatidylglycerol, n-C18:1) (periplasm) (PLIPA1G181pp)
   H2O + Phosphatidylglycerol (dioctadec-11-enoyl, n-C18:1) => 2-Acyl-sn-glycero-3-phosphoglycerol (n-C18:1) + H+ + Octadecenoate (n-C18:1)  (periplasm)

89. Phospholipase A1 (phosphatidylethanolamine, n-C12:0) (periplasm) (PLIPA1E120pp)
   H2O + Phosphatidylethanolamine (didodecanoyl, n-C12:0) => 2-Acyl-sn-glycero-3-phosphoethanolamine (n-C12:0) + Dodecanoate (n-C12:0) + H+  (periplasm)

90. Phospholipase A1 (phosphatidylethanolamine, n-C14:0) (periplasm) (PLIPA1E140pp)
   H2O + Phosphatidylethanolamine (ditetradecanoyl, n-C14:0) => 2-Acyl-sn-glycero-3-phosphoethanolamine (n-C14:0) + H+ + Tetradecanoate (n-C14:0)  (periplasm)

91. Phospholipase A1 (phosphatidylethanolamine, n-C14:1) (periplasm) (PLIPA1E141pp)
   H2O + Phosphatidylethanolamine (ditetradec-7-enoyl, n-C14:1) => 2-Acyl-sn-glycero-3-phosphoethanolamine (n-C14:1) + H+ + Tetradecenoate (n-C14:1)  (periplasm)

92. Phospholipase A1 (phosphatidylethanolamine, n-C16:0) (periplasm) (PLIPA1E160pp), EC 3.1.1.32
   H2O + Phosphatidylethanolamine (dihexadecanoyl, n-C16:0) => 2-Acyl-sn-glycero-3-phosphoethanolamine (n-C16:0) + H+ + Hexadecanoate (n-C16:0)  (periplasm)

93. Phospholipase A1 (phosphatidylethanolamine, n-C16:1) (periplasm) (PLIPA1E161pp)
   H2O + Phosphatidylethanolamine (dihexadec-9enoyl, n-C16:1) => 2-Acyl-sn-glycero-3-phosphoethanolamine (n-C16:1) + H+ + Hexadecenoate (n-C16:1)  (periplasm)

94. Phospholipase A1 (phosphatidylethanolamine, n-C18:0) (periplasm) (PLIPA1E180pp), EC 3.1.1.32
   H2O + Phosphatidylethanolamine (dioctadecanoyl, n-C18:0) => 2-Acyl-sn-glycero-3-phosphoethanolamine (n-C18:0) + H+ + Octadecanoate (n-C18:0)  (periplasm)

95. Phospholipase A1 (phosphatidylethanolamine, n-C18:1) (periplasm) (PLIPA1E181pp)
   H2O + Phosphatidylethanolamine (dioctadec-11-enoyl, n-C18:1) => 2-Acyl-sn-glycero-3-phosphoethanolamine (n-C18:1) + H+ + Octadecenoate (n-C18:1)  (periplasm)

96. Phospholipase A1 (phosphatidylglycerol, n-C14:1) (periplasm) (PLIPA1G141pp)
   H2O + Phosphatidylglycerol (ditetradec-7-enoyl, n-C14:1) => 2-Acyl-sn-glycero-3-phosphoglycerol (n-C14:1) + H+ + Tetradecenoate (n-C14:1)  (periplasm)

97. Phospholipase A2 (phosphatidate, n-C14:0) (periplasm) (PLIPA2A140pp), EC 3.1.1.4
   H2O + 1,2-ditetradecanoyl-sn-glycerol 3-phosphate => 1-tetradecanoyl-sn-glycerol 3-phosphate + H+ + Tetradecanoate (n-C14:0)  (periplasm)

98. Lysophospholipase L1 (2-acylglycerophosphotidate, n-C14:0) (periplasm) (LPLIPAL1A140pp), EC 3.1.1.5
   1-tetradecanoyl-sn-glycerol 3-phosphate + H2O => Glycerol 3-phosphate + H+ + Tetradecanoate (n-C14:0)  (periplasm)

99. Phospholipase A2 (phosphatidate, n-C18:0) (periplasm) (PLIPA2A180pp), EC 3.1.1.4
   H2O + 1,2-dioctadecanoyl-sn-glycerol 3-phosphate => 1-octadecanoyl-sn-glycerol 3-phosphate + H+ + Octadecanoate (n-C18:0)  (periplasm)

100. Lysophospholipase L1 (2-acylglycerophosphotidate, n-C18:0) (periplasm) (LPLIPAL1A180pp), EC 3.1.1.5
   1-octadecanoyl-sn-glycerol 3-phosphate + H2O => Glycerol 3-phosphate + H+ + Octadecanoate (n-C18:0)  (periplasm)

Genes: WP_074733395.1, WP_074733995.1, WP_035504874.1, WP_074735513.1, WP_035505108.1, WP_074733435.1, WP_035509631.1, WP_035504890.1, WP_074733039.1, WP_074732960.1, WP_035508974.1, WP_035509426.1, WP_035511490.1